Path2Models BMID000000141477: Citrate cycle (TCA cycle)
Organism: Tuber melanosporum (strain Mel28)
25 reactions and 33 genes.
The model assigns no subsystems; reactions are grouped by the KEGG pathway of their KEGG reaction, so a group may be only a fragment of its pathway. Arrows are two-way because the pipeline did not curate directions.

- H(+) + oxalatosuccinate(3-) <-> CO(2) + 2-oxoglutarate in the intracellular. oxalosuccinate carboxy-lyase (2-oxoglutarate-forming) (EC 1.1.1.41, 1.1.1.42, 4.1.1.-), encoded by GSTUM_00011853001 or GSTUM_00004106001 or GSTUM_00009134001. KEGG R00268.
- 2 H(+) + 2-oxoglutarate + Thiamine diphosphate <-> CO(2) + 3-Carboxy-1-hydroxypropyl-ThPP in the intracellular. R00621 (EC 1.2.4.2), encoded by GSTUM_00000661001. KEGG R00621.
- [Dihydrolipoyllysine-residue succinyltransferase] S-succinyldihydrolipoyllysine + Thiamine diphosphate <-> 3-Carboxy-1-hydroxypropyl-ThPP + Enzyme N6-(lipoyl)lysine in the intracellular. R03316 (EC 1.2.4.2), encoded by GSTUM_00000661001. KEGG R03316.
- H(+) + [Dihydrolipoyllysine-residue acetyltransferase] S-acetyldihydrolipoyllysine + Thiamine diphosphate <-> 2-Hydroxyethyl-ThPP + Enzyme N6-(lipoyl)lysine in the intracellular. R03270 (EC 1.2.4.1), encoded by GSTUM_00002455001 or GSTUM_00007537001 or GSTUM_00001753001 or GSTUM_00006321001 or GSTUM_00007439001. KEGG R03270.
- H(+) + H(+) + pyruvate + Thiamine diphosphate <-> CO(2) + 2-Hydroxyethyl-ThPP in the intracellular. pyruvate:thiamin diphosphate acetaldehydetransferase (decarboxylating) (EC 1.2.4.1, 2.2.1.6, 4.1.1.1), encoded by GSTUM_00006321001 or GSTUM_00002455001 or GSTUM_00007537001 or GSTUM_00003893001 or GSTUM_00009396001 or GSTUM_00001753001 or GSTUM_00007439001. KEGG R00014.
- CO(2) + ADP + phosphoenolpyruvate <-> ATP + oxaloacetate in the intracellular. ATP:oxaloacetate carboxy-lyase (transphosphorylating;phosphoenolpyruvate-forming) (EC 4.1.1.49), encoded by GSTUM_00006989001. KEGG R00341.
- CoA + citrate + ATP <-> acetyl-CoA(4-) + oxaloacetate + ADP + phosphate in the intracellular. acetyl-CoA:oxaloacetate C-acetyltransferase [(pro-S)-carboxymethyl-forming, ADP-phosphorylating] (EC 2.3.3.8, 4.1.3.6), encoded by GSTUM_00005662001 or GSTUM_00005664001 or GSTUM_00002237001 or GSTUM_00004657001 or GSTUM_00006485001. KEGG R00352.
- dihydrolipoylprotein + acetyl-CoA(4-) <-> CoA + [Dihydrolipoyllysine-residue acetyltransferase] S-acetyldihydrolipoyllysine in the intracellular. acetyl-CoA:enzyme N6-(dihydrolipoyl)lysine S-acetyltransferase (EC 2.3.1.12), encoded by GSTUM_00001753001 or GSTUM_00002455001 or GSTUM_00006321001 or GSTUM_00007439001 or GSTUM_00007537001. KEGG R02569.
- H2O + acetyl-CoA(4-) + oxaloacetate <-> H(+) + CoA + citrate in the intracellular. acetyl-CoA:oxaloacetate C-acetyltransferase (thioester-hydrolysing) (EC 2.3.3.1, 2.3.3.3, 4.1.3.7), encoded by GSTUM_00002237001 or GSTUM_00004657001 or GSTUM_00006485001 or GSTUM_00005662001 or GSTUM_00005664001. KEGG R00351.
- H2O + cis-aconitate(3-) <-> citrate in the intracellular. citrate hydro-lyase (cis-aconitate-forming) (EC 4.2.1.3, 4.2.1.4), encoded by GSTUM_00003967001 or GSTUM_00006278001. KEGG R01325.
- H(+) + CO(2) + reduced ferredoxin + acetyl-CoA(4-) <-> CoA + oxidized ferredoxin + pyruvate in the intracellular. pyruvate:ferredoxin 2-oxidoreductase (CoA-acetylating) (EC 1.2.7.-, 1.2.7.1), encoded by GSTUM_00001753001 or GSTUM_00002455001 or GSTUM_00007439001 or GSTUM_00007537001. KEGG R01196.
- 2 H(+) + CO(2) + 2 reduced ferredoxin + succinyl-CoA(5-) <-> CoA + 2 oxidized ferredoxin + 2-oxoglutarate in the intracellular. 2-oxoglutarate:ferredoxin oxidoreductase (decarboxylating) (EC 1.2.7.3), encoded by GSTUM_00000274001 or GSTUM_00000661001 or GSTUM_00007439001. KEGG R01197.
- NAD(+) + isocitrate(3-) <-> NADH(2-) + CO(2) + 2-oxoglutarate in the intracellular. Isocitrate:NAD+ oxidoreductase (decarboxylating) (EC 1.1.1.286, 1.1.1.41), encoded by GSTUM_00004106001 or GSTUM_00009134001 or GSTUM_00011853001. KEGG R00709.
- H(+) + oxaloacetate + GTP <-> CO(2) + GDP(2-) + phosphoenolpyruvate in the intracellular. GTP:oxaloacetate carboxy-lyase (adding GTP;phosphoenolpyruvate-forming) (EC 4.1.1.32), encoded by GSTUM_00006989001. KEGG R00431.
- H(+) + CO(2) + phosphoenolpyruvate + IDP <-> ITP(3-) + oxaloacetate in the intracellular. ITP:oxaloacetate carboxy-lyase (adding ITP; phosphoenolpyruvate-forming) (EC 4.1.1.32, 4.1.1.49), encoded by GSTUM_00006989001. KEGG R00726.
- H(+) + phosphate + IDP + succinyl-CoA(5-) <-> CoA + succinate(2-) + ITP(3-) in the intracellular. Succinate:CoA ligase (IDP-forming) (EC 6.2.1.4), encoded by GSTUM_00004464001 or GSTUM_00008015001. KEGG R00727.
- ADP + phosphate + succinyl-CoA(5-) <-> CoA + succinate(2-) + ATP in the intracellular. Succinate:CoA ligase (ADP-forming) (EC 6.2.1.4, 6.2.1.5), encoded by GSTUM_00004464001 or GSTUM_00008015001. KEGG R00405.
- H(+) + CoA + succinate(2-) + GTP <-> GDP(2-) + phosphate + succinyl-CoA(5-) in the intracellular. Succinate:CoA ligase (GDP-forming) (EC 6.2.1.4), encoded by GSTUM_00004464001 or GSTUM_00008015001. KEGG R00432.
- dihydrolipoylprotein + succinyl-CoA(5-) <-> CoA + [Dihydrolipoyllysine-residue succinyltransferase] S-succinyldihydrolipoyllysine in the intracellular. succinyl-CoA:enzyme N6-(dihydrolipoyl)lysine S-succinyltransferase (EC 2.3.1.61), encoded by GSTUM_00000274001 or GSTUM_00000661001 or GSTUM_00007439001. KEGG R02570.
- succinate(2-) + Ubiquinone <-> Ubiquinol + fumarate(2-) in the intracellular. Succinate:ubiquinone oxidoreductase (EC 1.3.5.1), encoded by GSTUM_00001949001 or GSTUM_00002127001 or GSTUM_00002676001 or GSTUM_00003372001 or GSTUM_00009772001. KEGG R02164.
- H2O + fumarate(2-) <-> (S)-malate in the intracellular. (S)-malate hydro-lyase (fumarate-forming) (EC 4.2.1.2), encoded by GSTUM_00007742001. KEGG R01082.
- H(+) + NADH(2-) + oxaloacetate <-> NAD(+) + (S)-malate in the intracellular. (S)-malate:NAD+ oxidoreductase (EC 1.1.1.299, 1.1.1.37, 1.1.1.38), encoded by GSTUM_00001731001 or GSTUM_00005180001. KEGG R00342.
- H(+) + NADH(2-) + Enzyme N6-(lipoyl)lysine <-> dihydrolipoylprotein + NAD(+) in the intracellular. enzyme N6-(dihydrolipoyl)lysine:NAD+ oxidoreductase (EC 1.8.1.4), encoded by GSTUM_00007439001 or GSTUM_00000274001 or GSTUM_00000661001 or GSTUM_00000127001 or GSTUM_00003265001 or GSTUM_00006975001 or GSTUM_00001753001 or GSTUM_00002455001 or GSTUM_00006321001 or GSTUM_00007537001. KEGG R07618.
- H(+) + oxalatosuccinate(3-) + NADPH <-> NADP(+) + isocitrate(3-) in the intracellular. Isocitrate:NADP+ oxidoreductase (EC 1.1.1.42), encoded by GSTUM_00011853001 or GSTUM_00004106001 or GSTUM_00009134001. KEGG R01899.
- H2O + cis-aconitate(3-) <-> isocitrate(3-) in the intracellular. isocitrate hydro-lyase (cis-aconitate-forming) (EC 4.2.1.3), encoded by GSTUM_00003967001 or GSTUM_00006278001. KEGG R01900.

Genes: GSTUM_00006321001, GSTUM_00002455001, GSTUM_00007537001, GSTUM_00003893001, GSTUM_00009396001, GSTUM_00001753001, GSTUM_00007439001, GSTUM_00000274001, GSTUM_00000661001, GSTUM_00000127001, GSTUM_00003265001, GSTUM_00006975001, GSTUM_00006989001, GSTUM_00004464001, GSTUM_00008015001, GSTUM_00011853001, GSTUM_00004106001, GSTUM_00009134001, GSTUM_00005662001, GSTUM_00005664001, GSTUM_00002237001, GSTUM_00004657001, GSTUM_00006485001, GSTUM_00001949001, GSTUM_00002127001, GSTUM_00002676001, GSTUM_00003372001, GSTUM_00009772001, GSTUM_00007742001, GSTUM_00003967001, GSTUM_00006278001, GSTUM_00001731001, GSTUM_00005180001